Vitamin B12 metabolism in Prevotella albensis DSM 11370
Subsystem of AGORA2 Prevotella albensis DSM 11370, a genome-scale metabolic model of Prevotella albensis DSM 11370, version 2.01. It holds 27 reactions and 15 genes.
Reactions are grouped by the subsystem they have in other AGORA2 strains.

reaction | equation | compartment | EC | gene rule | PMID
CBIAT: Cobinamide adenyltransferase | ATP + Cobinamide + proton ⇌ Adenosyl cobinamide + triphosphate(5-) | cytoplasm | 2.5.1.17 | g.207235.CDS.1863 | -
ADOCBIK: Adenosyl cobinamide kinase | Adenosyl cobinamide + ATP → Adenosyl cobinamide phosphate + ADP + proton | cytoplasm | 2.7.1.156 | g.207235.CDS.1659 or g.207235.CDS.1147 | -
ACBIPGT: Adenosyl cobinamide phosphate guanyltransferase | Adenosyl cobinamide phosphate + GTP + proton → Adenosine-GDP-cobinamide + Diphosphate | cytoplasm | 2.7.1.156 | g.207235.CDS.1659 | -
ADOCBLS: Adenosylcobalamin 5-phosphate synthase | Adenosine-GDP-cobinamide + N1-(alpha-D-ribosyl)-5,6-dimethylbenzimidazole → Adenosylcobalamin + GMP + proton | cytoplasm | 3.1.3.73 | g.207235.CDS.1356 | -
ADOCBIK2: Adenosyl cobinamide kinase (GTP) | Adenosyl cobinamide + GTP → Adenosyl cobinamide phosphate + GDP + proton | cytoplasm | 2.7.1.156 | g.207235.CDS.1659 or g.207235.CDS.1147 | -
CPC2MT: precorrin-2 C20-methyltransferase | S-Adenosyl-L-methionine + cobalt-precorrin 2 → S-Adenosyl-L-homocysteine + cobalt-precorrin 3 + proton | cytoplasm | 2.1.1.130 | g.207235.CDS.1196 | -
CPC3MT: precorrin-3B C17-methyltransferase | S-Adenosyl-L-methionine + cobalt-precorrin 3 → S-Adenosyl-L-homocysteine + cobalt-precorrin 4 | cytoplasm | 2.1.1.131 | g.207235.CDS.1 | -
CPC4MT: precorrin-4 C11-methyltransferase | S-Adenosyl-L-methionine + cobalt-precorrin 4 → S-Adenosyl-L-homocysteine + cobalt-precorrin 5 + proton | cytoplasm | 2.1.1.133 | g.207235.CDS.669 | -
CPC5MT1: Precorrin-5 C1-methyltransferase, step 1 | cobalt-precorrin 5 + Water → Acetaldehyde + Cobalt-precorrin-5b + proton | cytoplasm | - | g.207235.CDS.669 | -
CPC5MT2: Precorrin-5 C1-methyltransferase, step 2 | S-Adenosyl-L-methionine + Cobalt-precorrin-5b → S-Adenosyl-L-homocysteine + cobalt-precorrin 6 | cytoplasm | - | g.207235.CDS.543 | -
CPC6R: precorrin-6A reductase | cobalt-precorrin 6 + proton + Nicotinamide adenine dinucleotide phosphate - reduced → cobalt-dihydro-precorrin 6 + Nicotinamide adenine dinucleotide phosphate | cytoplasm | 1.3.1.54 | g.207235.CDS.543 | -
CPC6MT: precorrin-6Y C5,15-methyltransferase (decarboxylating) | 2 S-Adenosyl-L-methionine + cobalt-dihydro-precorrin 6 → 2 S-Adenosyl-L-homocysteine + Carbon dioxide + cobalt-precorrin 8 + proton | cytoplasm | 2.1.1.132 | g.207235.CDS.407 | -
CPC8MM: precorrin-8X methylmutase | cobalt-precorrin 8 ⇌ Cobyrinate | cytoplasm | 5.4.1.2 | g.207235.CDS.1 or g.207235.CDS.1261 | -
CYRDAS: Cob(II)yrinate a,c-diamide synthase (glutamine-hydrolysing) | 2 ATP + Cobyrinate + 2 L-glutamine + Water → 2 ADP + Cob(II)yrinate a,c diamide + 2 L-glutamate + proton + Diphosphate | cytoplasm | 6.3.1.- | g.207235.CDS.804 | -
CYRDAAT: cob(I)yrinic acid a,c-diamide adenosyltransferase | ATP + Cob(I)yrinate a,c diamide + proton → Adenosyl cobyrinate diamide + triphosphate(5-) | cytoplasm | 2.5.1.17 | g.207235.CDS.1863 | -
ADCYRS: adenosylcobyric acid synthase (glutamine-hydrolysing) | Adenosyl cobyrinate diamide + 4 ATP + 4 L-glutamine + 4 Water → adenosyl-cobyric acid + 4 ADP + 4 L-glutamate + 4 proton + 4 hydrogenphosphate | cytoplasm | 6.3.5.10 | g.207235.CDS.1512 | -
ADCPS1: adenosylcobinamide-phosphate synthase | adenosyl-cobyric acid + 1-Aminopropan-2-ol + ATP → Adenosyl cobinamide + ADP + proton + hydrogenphosphate | cytoplasm | 6.3.1.10 | g.207235.CDS.1240 | -
ADCPS2: adenosylcobinamide-phosphate synthase | adenosyl-cobyric acid + D-1-Aminopropan-2-ol O-phosphate + ATP → Adenosyl cobinamide phosphate + ADP + proton + hydrogenphosphate | cytoplasm | 6.3.1.10 | g.207235.CDS.1240 | -
PC17M: precorrin-3B C17-methyltransferase | S-Adenosyl-L-methionine + Precorrin 3B → S-Adenosyl-L-homocysteine + 3 proton + Precorrin 4 | cytoplasm | 2.1.1.131 | g.207235.CDS.1 | -
PC11M: precorrin-4 C11-methyltransferase | S-Adenosyl-L-methionine + Precorrin 4 → S-Adenosyl-L-homocysteine + proton + Precorrin 5 | cytoplasm | 2.1.1.133 | g.207235.CDS.669 | -
PC20M: precorrin-2 C20-methyltransferase | S-Adenosyl-L-methionine + dihydrosirohydrochlorin → S-Adenosyl-L-homocysteine + proton + Precorrin 3 A | cytoplasm | 2.1.1.130 | g.207235.CDS.1196 | -
PC6AR: precorrin-6A reductase | proton + Nicotinamide adenine dinucleotide phosphate - reduced + Precorrin 6A → Nicotinamide adenine dinucleotide phosphate + Precorrin 6B | cytoplasm | 1.3.1.54 | g.207235.CDS.543 | -
PC6YM: precorrin-6Y C5,15-methyltransferase (decarboxylating) | 2 S-Adenosyl-L-methionine + Precorrin 6B → 2 S-Adenosyl-L-homocysteine + Carbon dioxide + 2 proton + Precorrin 8 | cytoplasm | 2.1.1.132 | g.207235.CDS.407 or g.207235.CDS.407 | -
PC8XM: precorrin-8X methylmutase | proton + Precorrin 8 → Hydrogenobyrinate | cytoplasm | 5.4.1.2 | g.207235.CDS.1 or g.207235.CDS.1261 | -
R05224: Hydrogenobyrinate  <=> Hydrogenobyrinate a,c diamide | 2 ATP + 2 L-glutamine + Water + Hydrogenobyrinate → 2 ADP + 2 L-glutamate + proton + Hydrogenobyrinate a,c diamide + Diphosphate | cytoplasm | 6.3.5.9, 6.3.5.11 | g.207235.CDS.804 | -
RZ5PP: alpha-ribazole 5-phosphate phosphatase | N1-(5-Phospho-alpha-D-ribosyl)-5,6-dimethylbenzimidazole + Water → hydrogenphosphate + N1-(alpha-D-ribosyl)-5,6-dimethylbenzimidazole | cytoplasm | 3.1.3.- | g.207235.CDS.1749 | -
THRPD: threonine-phosphate decarboxylase | proton + L-Threonine O-3-phosphate → D-1-Aminopropan-2-ol O-phosphate + Carbon dioxide | cytoplasm | 4.1.1.81 | g.207235.CDS.1046 | -

Genes: g.207235.CDS.1659, g.207235.CDS.1240, g.207235.CDS.1512, g.207235.CDS.1147, g.207235.CDS.1356, g.207235.CDS.1863, g.207235.CDS.1196, g.207235.CDS.1, g.207235.CDS.669, g.207235.CDS.543, g.207235.CDS.407, g.207235.CDS.1261, g.207235.CDS.804, g.207235.CDS.1749, g.207235.CDS.1046